L-lysine biosynthesis via DAP pathway in Streptosporangium roseum DSM 43021

Class: Amino-acid biosynthesis. Proteins placed by automatic annotation (unreviewed entries).

Sub-pathway: (S)-tetrahydrodipicolinate from L-aspartate
Step 1 of 4: aspartate kinase (EC 2.7.2.4). Genes: Sros_9311 (D2BCV9)
  L-aspartate + ATP = 4-phospho-L-aspartate + ADP [RHEA:23776]
Step 3 of 4: 4-hydroxy-tetrahydrodipicolinate synthase (EC 4.3.3.7). Genes: dapA (Sros_2168, D2AXY0), dapA (Sros_6246, D2AYJ0), dapA (Sros_7523, D2BFP3)
  L-aspartate 4-semialdehyde + pyruvate = (2S,4S)-4-hydroxy-2,3,4,5-tetrahydrodipicolinate + H2O + H(+) [RHEA:34171]
Step 4 of 4: 4-hydroxy-tetrahydrodipicolinate reductase (EC 1.17.1.8). Genes: dapB (Sros_2134, D2AXU7)
  (S)-2,3,4,5-tetrahydrodipicolinate + NADP(+) + H2O = (2S,4S)-4-hydroxy-2,3,4,5-tetrahydrodipicolinate + NADPH + H(+) [RHEA:35331]
  (S)-2,3,4,5-tetrahydrodipicolinate + NAD(+) + H2O = (2S,4S)-4-hydroxy-2,3,4,5-tetrahydrodipicolinate + NADH + H(+) [RHEA:35323]

Sub-pathway: LL-2,6-diaminopimelate from (S)-tetrahydrodipicolinate (succinylase route)
Step 1 of 3: 2,3,4,5-tetrahydropyridine-2,6-dicarboxylate N-succinyltransferase (EC 2.3.1.117). Genes: dapD (Sros_6134, D2AWT6)
  (S)-2,3,4,5-tetrahydrodipicolinate + succinyl-CoA + H2O = (S)-2-succinylamino-6-oxoheptanedioate + CoA [RHEA:17325]

Sub-pathway: DL-2,6-diaminopimelate from LL-2,6-diaminopimelate
Step 1 of 1: diaminopimelate epimerase (EC 5.1.1.7). Genes: dapF (Sros_2235, D2AZH2)
  (2S,6S)-2,6-diaminopimelate = meso-2,6-diaminopimelate [RHEA:15393]

Sub-pathway: L-lysine from DL-2,6-diaminopimelate
Step 1 of 1: diaminopimelate decarboxylase (EC 4.1.1.20). Genes: lysA (Sros_1637, D2ARU9), lysA (Sros_5579, D2BFH3)
  meso-2,6-diaminopimelate + H(+) = L-lysine + CO2 [RHEA:15101]
